Organism: Enterovibrio nigricans DSM 22720. Proteins placed by automatic annotation (unreviewed entries).

Sub-pathway: protoheme from protoporphyrin-IX
Step 1 of 1: protoporphyrin ferrochelatase (EC 4.98.1.1); coproporphyrin ferrochelatase (EC 4.99.1.9). Genes: hemH (SAMN02745132_02348, A0A1T4US63)
  heme b + 2 H(+) = protoporphyrin IX + Fe(2+) [RHEA:22584]
  Fe-coproporphyrin III + 2 H(+) = coproporphyrin III + Fe(2+) [RHEA:49572]

Not placed at a step:
Other members. Genes: SAMN02745132_01119 (A0A1T4U9S6)

Pathway: protoheme biosynthesis (porphyrin-containing compound metabolism) in Enterovibrio nigricans DSM 22720.
